Organism: Sequoiadendron giganteum
Source: MapMan bin assignment (PLAZA 5.0)

Genes assigned to this bin (2):
- SEGI_38920
- SEGI_41388

MapMan bin: Redox homeostasis > enzymatic reactive oxygen scavenging > superoxide dismutase activities > manganese superoxide dismutase (MSD)
Identifier: 10.2.1.2
Parent bin: Redox homeostasis > enzymatic reactive oxygen scavenging > superoxide dismutase activities
